Organism: Anaerofustis stercorihominis DSM 17244. Proteins placed by automatic annotation (unreviewed entries).

Sub-pathway: sn-glycerol 3-phosphate from glycerol
Step 1 of 1: glycerol kinase (EC 2.7.1.30). Genes: glpK (ANASTE_02242, B1C9E9)
  glycerol + ATP = sn-glycerol 3-phosphate + ADP + H(+) [RHEA:21644]

Pathway: glycerol degradation via glycerol kinase pathway (polyol metabolism) in Anaerofustis stercorihominis DSM 17244.
